Biosynthesis of unsaturated fatty acids - Vanessa cardui (painted lady)
KEGG pathway vcd01040
Organism: Vanessa cardui (painted lady) (Eukaryotes > Animals > Insects > Lepidoptera)
Projected from a reference pathway through KEGG orthologs, so not all of it need apply to this organism.
Class: Metabolism > Lipid metabolism

beta-Oxidation, peroxisome, VLCFA (module M00861, complete in this genome)
Step 1: (6Z,9Z,12Z,15Z,18Z,21Z)-Tetracosahexaenoyl-CoA => (2E,6Z,9Z,12Z,15Z,18Z,21Z)-Tetracosaheptaenoyl-CoA. (6Z,9Z,12Z,15Z,18Z,21Z)-Tetracosahexaenoyl-CoA + Oxygen <=> (2E,6Z,9Z,12Z,15Z,18Z,21Z)-Tetracosaheptaenoyl-CoA + Hydrogen peroxide (R07934, EC 1.3.3.6). Catalysed by acyl-CoA oxidase: LOC124530385 (124530385), LOC124530821 (124530821), LOC124532860 (124532860), LOC124532895 (124532895), LOC124533540 (124533540), Acox3 (124533698), LOC124533827 (124533827).
Step 2: (2E,6Z,9Z,12Z,15Z,18Z,21Z)-Tetracosaheptaenoyl-CoA => (3R,6Z,9Z,12Z,15Z,18Z,21Z)-3-Hydroxytetracosahexaenoyl-CoA. (3R,6Z,9Z,12Z,15Z,18Z,21Z)-3-Hydroxytetracosahexaenoyl-CoA <=> (2E,6Z,9Z,12Z,15Z,18Z,21Z)-Tetracosaheptaenoyl-CoA + H2O (R07935, EC 4.2.1.119). Catalysed by (3R)-3-hydroxyacyl-CoA dehydrogenase / 3a,7a,12a-trihydroxy-5b-cholest-24-enoyl-CoA hydratase / enoyl-CoA hydratase 2: 124537290.
Step 3: (3R,6Z,9Z,12Z,15Z,18Z,21Z)-3-Hydroxytetracosahexaenoyl-CoA => (6Z,9Z,12Z,15Z,18Z,21Z)-3-Oxotetracosahexaenoyl-CoA. (3R,6Z,9Z,12Z,15Z,18Z,21Z)-3-Hydroxytetracosahexaenoyl-CoA + NAD+ <=> (6Z,9Z,12Z,15Z,18Z,21Z)-3-Oxotetracosahexaenoyl-CoA + NADH + H+ (R07936, EC 1.1.1.-). Catalysed by (3R)-3-hydroxyacyl-CoA dehydrogenase / 3a,7a,12a-trihydroxy-5b-cholest-24-enoyl-CoA hydratase / enoyl-CoA hydratase 2: 124537290.
Step 4: (6Z,9Z,12Z,15Z,18Z,21Z)-3-Oxotetracosahexaenoyl-CoA => (4Z,7Z,10Z,13Z,16Z,19Z)-Docosahexaenoyl-CoA. (4Z,7Z,10Z,13Z,16Z,19Z)-Docosahexaenoyl-CoA + Acetyl-CoA <=> CoA + (6Z,9Z,12Z,15Z,18Z,21Z)-3-Oxotetracosahexaenoyl-CoA (R07937, EC 2.3.1.176). Catalysed by sterol carrier protein 2: ScpX (124536736).
Step 5: New starting compound: (6Z,9Z,12Z,15Z,18Z)-Tetracosapentaenoyl-CoA => (2E,6Z,9Z,12Z,15Z,18Z)-Tetracosahexaenoyl-CoA. (6Z,9Z,12Z,15Z,18Z)-Tetracosapentaenoyl-CoA + Oxygen <=> (2E,6Z,9Z,12Z,15Z,18Z)-Tetracosahexaenoyl-CoA + Hydrogen peroxide (R07950, EC 1.3.3.6). Catalysed by acyl-CoA oxidase: LOC124530385, LOC124530821, LOC124532860, LOC124532895, LOC124533540, Acox3, LOC124533827.
Step 6: (2E,6Z,9Z,12Z,15Z,18Z)-Tetracosahexaenoyl-CoA => (3R,6Z,9Z,12Z,15Z,18Z)-3-Hydroxytetracosapentaenoyl-CoA. (3R,6Z,9Z,12Z,15Z,18Z)-3-Hydroxytetracosapentaenoyl-CoA <=> (2E,6Z,9Z,12Z,15Z,18Z)-Tetracosahexaenoyl-CoA + H2O (R07951, EC 4.2.1.119). Catalysed by (3R)-3-hydroxyacyl-CoA dehydrogenase / 3a,7a,12a-trihydroxy-5b-cholest-24-enoyl-CoA hydratase / enoyl-CoA hydratase 2: 124537290.
Step 7: (3R,6Z,9Z,12Z,15Z,18Z)-3-Hydroxytetracosapentaenoyl-CoA => (6Z,9Z,12Z,15Z,18Z)-3-Oxotetracosapentaenoyl-CoA. (3R,6Z,9Z,12Z,15Z,18Z)-3-Hydroxytetracosapentaenoyl-CoA + NAD+ <=> (6Z,9Z,12Z,15Z,18Z)-3-Oxotetracosapentaenoyl-CoA + NADH + H+ (R07952, EC 1.1.1.-). Catalysed by (3R)-3-hydroxyacyl-CoA dehydrogenase / 3a,7a,12a-trihydroxy-5b-cholest-24-enoyl-CoA hydratase / enoyl-CoA hydratase 2: 124537290.
Step 8: (6Z,9Z,12Z,15Z,18Z)-3-Oxotetracosapentaenoyl-CoA => (4Z,7Z,10Z,13Z,16Z)-Docosapentaenoyl-CoA. (4Z,7Z,10Z,13Z,16Z)-Docosapentaenoyl-CoA + Acetyl-CoA <=> CoA + (6Z,9Z,12Z,15Z,18Z)-3-Oxotetracosapentaenoyl-CoA (R07953, EC 2.3.1.176). Catalysed by sterol carrier protein 2: ScpX.

Further reactions
* Palmitoyl-CoA => 3-Oxostearoyl-CoA + CO2 + CoA. Malonyl-CoA + Palmitoyl-CoA <=> 3-Oxostearoyl-CoA + CoA + CO2 (R07758, EC 2.3.1.199). Catalysed by elongation of very long chain fatty acids protein 6: Baldspot (124530162).
* 3-Oxostearoyl-CoA + NADPH + H+ => NADP+ + 3-Hydroxyoctadecanoyl-CoA. 3-Oxostearoyl-CoA + NADPH + H+ <=> 3-Hydroxyoctadecanoyl-CoA + NADP+ (R07759, EC 1.1.1.330). Catalysed by 17beta-estradiol 17-dehydrogenase / very-long-chain 3-oxoacyl-CoA reductase: spidey (124532752).
* 3-Hydroxyoctadecanoyl-CoA => (2E)-Octadecenoyl-CoA. 3-Hydroxyoctadecanoyl-CoA <=> (2E)-Octadecenoyl-CoA + H2O (R07760, EC 4.2.1.134). Catalysed by very-long-chain (3R)-3-hydroxyacyl-CoA dehydratase: Hacd2 (124534639), Hacd1 (124540224).
* NADPH + H+ + (2E)-Octadecenoyl-CoA => Stearoyl-CoA. (2E)-Octadecenoyl-CoA + NADPH + H+ <=> Stearoyl-CoA + NADP+ (R07761, EC 1.3.1.93). Catalysed by very-long-chain enoyl-CoA reductase: Sc2 (124531911).
* Stearoyl-CoA => Oleoyl-CoA. Stearoyl-CoA + 2 Ferrocytochrome b5 + Oxygen + 2 H+ <=> Oleoyl-CoA + 2 Ferricytochrome b5 + 2 H2O (R02222, EC 1.14.19.1). Catalysed by stearoyl-CoA desaturase (Delta-9 desaturase): DESAT4 (124531630), LOC124531685 (124531685), LOC124531820 (124531820), Desat3 (124531875), BmorPDSN (124532113), LOC124532114 (124532114), LOC124534332 (124534332), LOC124534754 (124534754), LOC124535025 (124535025).
* Palmitoyl-CoA => Palmitoleoyl-CoA. Palmitoyl-CoA + 2 Ferrocytochrome b5 + Oxygen + 2 H+ <=> Palmitoleoyl-CoA + 2 Ferricytochrome b5 + 2 H2O (R12173, EC 1.14.19.1). Catalysed by stearoyl-CoA desaturase (Delta-9 desaturase): DESAT4, LOC124531685, LOC124531820, Desat3, BmorPDSN, LOC124532114, LOC124534332, LOC124534754, LOC124535025.

Other genes on the map
* 124544500: elongation of very long chain fatty acids protein 4-like [K10249; EC 2.3.1.199]
* 124537254: elongation of very long chain fatty acids protein-like [K10250; EC 2.3.1.199]
* 124535844: elongation of very long chain fatty acids protein 7-like [K10250; EC 2.3.1.199]
* 124530158: elongation of very long chain fatty acids protein AAEL008004-like [K10250; EC 2.3.1.199]
* 124530226: elongation of very long chain fatty acids protein 7-like [K10250; EC 2.3.1.199]
* Elovl7 (124530310): elongation of very long chain fatty acids protein AAEL008004 [K10250; EC 2.3.1.199]
* sit (124530699): elongation of very long chain fatty acids protein 7-like [K10250; EC 2.3.1.199]
* 124530712: elongation of very long chain fatty acids protein 7-like [K10250; EC 2.3.1.199]
* 124530739: elongation of very long chain fatty acids protein AAEL008004-like [K10250; EC 2.3.1.199]

Modules complete in this genome
* Fatty acid elongation in endoplasmic reticulum (M00415)
* beta-Oxidation, peroxisome, VLCFA (M00861)
